Pathway: Mismatch repair - Photorhabdus thracensis
KEGG pathway ptt03430
Organism: Photorhabdus thracensis (Prokaryotes > Bacteria > Enterobacteria > Photorhabdus)
Projected from a reference pathway through KEGG orthologs, so not all of it need apply to this organism.
Class: Genetic Information Processing > Replication and repair

DNA mismatch repair (MMR) is a highly conserved biological pathway that plays a key role in maintaining genomic stability. MMR corrects DNA mismatches generated during DNA replication, thereby preventing mutations from becoming permanent in dividing cells. MMR also suppresses homologous recombination and was recently shown to play a role in DNA damage signaling. Defects in MMR are associated with genome-wide instability, predisposition to certain types of cancer including HNPCC, resistance to certain chemotherapeutic agents, and abnormalities in meiosis and sterility in mammalian systems. The Escherichia coli MMR pathway has been extensively studied and is well characterized. In E. coli, the mismatch-activated MutS-MutL-ATP complex licenses MutH to incise the nearest unmethylated GATC sequence. UvrD and an exonuclease generate a gap. This gap is filled by pol III and DNA ligase. The GATC sites are then methylated by Dam. Several human MMR proteins have been identified based on their homology to E. coli MMR proteins. These include human homologs of MutS and MutL. Although E. coli MutS and MutL proteins are homodimers, human MutS and MutL homologs are heterodimers. The role of hemimethylated dGATC sites as a signal for strand discrimination is not conserved from E. coli to human. Human MMR is presumed to be nick-directed in vivo, and is thought to discriminate daughter and template strands using a strand-specific nick.

Genes
- VY86_03520: DNA mismatch repair protein MutS [K03555]
- VY86_06285: DNA mismatch repair protein [K03572]
- VY86_14795: DNA mismatch repair protein MutH [K03573]
- uvrD (VY86_06455): DNA-dependent helicase II [K03657; EC 5.6.2.4]
- sbcB (VY86_17040): exonuclease I [K01141; EC 3.1.11.1]
- xseA (VY86_17955): exodeoxyribonuclease VII large subunit [K03601; EC 3.1.11.6]
- VY86_02690: exodeoxyribonuclease VII small subunit [K03602; EC 3.1.11.6]
- VY86_14185: ssDNA exonuclease RecJ [K07462; EC 3.1.-.-]
- VY86_05520: single-stranded DNA-binding protein [K03111]
- dnaE (VY86_04355): DNA polymerase III subunit alpha [K02337; EC 2.7.7.7]
- VY86_08000: DNA polymerase III subunit beta [K02338; EC 2.7.7.7]
- VY86_02910: DNA polymerase III subunits gamma and tau [K02343; EC 2.7.7.7]
- holA (VY86_01295): DNA polymerase III subunit delta [K02340; EC 2.7.7.7]
- VY86_17175: DNA polymerase III subunit delta' [K02341; EC 2.7.7.7]
- VY86_02630: DNA polymerase III subunit epsilon [K02342; EC 2.7.7.7]
- VY86_18055: DNA polymerase III subunit theta [K02345; EC 2.7.7.7]
- VY86_10625: DNA polymerase III subunit chi [K02339; EC 2.7.7.7]
- VY86_05230: DNA polymerase III subunit psi [K02344; EC 2.7.7.7]
- ligA (VY86_00630): NAD-dependent DNA ligase LigA [K01972; EC 6.5.1.2]
- VY86_09395: DNA ligase [K01972; EC 6.5.1.2]
- VY86_07470: hypothetical protein [K06223; EC 2.1.1.72]
- VY86_08335: DNA adenine methylase [K06223; EC 2.1.1.72]
- VY86_17675: restriction endonuclease subunit M [K06223; EC 2.1.1.72]
